Organism: Halorubrum tropicale. Proteins placed by automatic annotation (unreviewed entries).

Sub-pathway: L-ornithine and urea from L-arginine
Step 1 of 1: arginase (EC 3.5.3.1). Genes: AMR74_07925 (A0A0M9APX8)
  L-arginine + H2O = urea + L-ornithine [RHEA:20569]

Pathway: urea cycle (nitrogen metabolism) in Halorubrum tropicale.
